A KEGG organism pathway
Organism: Microbacterium foliorum (Prokaryotes > Bacteria > Actinomycetota > Microbacterium)
Projected from a reference pathway through KEGG orthologs, so not all of it need apply to this organism.

## Reaction sequence 1
1. Ammonia => L-Glutamine. ATP + L-Glutamate + Ammonia <=> ADP + Orthophosphate + L-Glutamine (R00253, EC 6.3.1.2). Catalysed by glutamine synthetase: glnA (DXT68_08955), glnA (DXT68_08990).
2. L-Glutamine => Carbamoyl phosphate. 2 ATP + L-Glutamine + HCO3- + H2O <=> 2 ADP + Orthophosphate + L-Glutamate + Carbamoyl phosphate (R00575, EC 6.3.5.5). Catalysed by carbamoyl-phosphate synthase large subunit: DXT68_04420, DXT68_08415; carbamoyl-phosphate synthase small subunit: DXT68_08420.
3. Carbamoyl phosphate => L-Citrulline. Carbamoyl phosphate + L-Ornithine <=> Orthophosphate + L-Citrulline (R01398, EC 2.1.3.3). Catalysed by ornithine carbamoyltransferase: argF (DXT68_10980).
4. L-Citrulline => N-(L-Arginino)succinate. ATP + L-Citrulline + L-Aspartate <=> AMP + Diphosphate + N-(L-Arginino)succinate (R01954, EC 6.3.4.5). Catalysed by argininosuccinate synthase: DXT68_00550.
5. N-(L-Arginino)succinate => L-Arginine. N-(L-Arginino)succinate <=> Fumarate + L-Arginine (R01086, EC 4.3.2.1). Catalysed by argininosuccinate lyase: argH (DXT68_10975).
6. L-Arginine => CO2 + Ammonia. L-Arginine + 2 H2O <=> L-Ornithine + CO2 + 2 Ammonia (R13308, EC 3.5.3.27). Catalysed by arginine dihydrolase: DXT68_14700.

## Reaction sequence 2
1. L-Glutamate => N-Acetyl-L-glutamate. Acetyl-CoA + L-Glutamate <=> CoA + N-Acetyl-L-glutamate (R00259, EC 2.3.1.1). Catalysed by amino-acid N-acetyltransferase: DXT68_14410; glutamate N-acetyltransferase / amino-acid N-acetyltransferase: DXT68_10995.
2. N-Acetyl-L-glutamate => N-Acetyl-L-glutamate 5-phosphate. ATP + N-Acetyl-L-glutamate <=> ADP + N-Acetyl-L-glutamate 5-phosphate (R02649, EC 2.7.2.8). Catalysed by acetylglutamate kinase: argB (DXT68_10990).
3. N-Acetyl-L-glutamate 5-phosphate => N-Acetyl-L-glutamate 5-semialdehyde. N-Acetyl-L-glutamate 5-semialdehyde + Orthophosphate + NADP+ <=> N-Acetyl-L-glutamate 5-phosphate + NADPH + H+ (R03443, EC 1.2.1.38). Catalysed by N-acetyl-gamma-glutamyl-phosphate reductase: DXT68_11000.
4. N-Acetyl-L-glutamate 5-semialdehyde => N-Acetylornithine. N-Acetylornithine + 2-Oxoglutarate <=> N-Acetyl-L-glutamate 5-semialdehyde + L-Glutamate (R02283, EC 2.6.1.11). Catalysed by acetylornithine/N-succinyldiaminopimelate aminotransferase: DXT68_10985.
5. N-Acetylornithine <=> L-Ornithine. N-Acetylornithine + L-Glutamate <=> L-Ornithine + N-Acetyl-L-glutamate (R02282, EC 2.3.1.35). Catalysed by glutamate N-acetyltransferase / amino-acid N-acetyltransferase: DXT68_10995.

## Further reactions
- L-Arginine => L-Ornithine + Urea. L-Arginine + H2O <=> L-Ornithine + Urea (R00551, EC 3.5.3.1). Catalysed by arginase: DXT68_06445.
- L-Glutamate <=> Ammonia. L-Glutamate + NADP+ + H2O <=> 2-Oxoglutarate + Ammonia + NADPH + H+ (R00248, EC 1.4.1.4). Catalysed by glutamate dehydrogenase (NADP+): DXT68_05220.
- L-Glutamine => Ammonia. L-Glutamine + H2O <=> L-Glutamate + Ammonia (R00256, EC 3.5.1.2, 6.3.5.5). Catalysed by glutaminase: DXT68_16475; carbamoyl-phosphate synthase large subunit: DXT68_04420, DXT68_08415; carbamoyl-phosphate synthase small subunit: DXT68_08420; phosphoribosylformylglycinamidine synthase subunit PurQ / glutaminase: DXT68_02030.
- 2-Oxoglutarate => L-Glutamate. L-Alanine + 2-Oxoglutarate <=> Pyruvate + L-Glutamate (R00258, EC 2.6.1.2). Catalysed by alanine-synthesizing transaminase: DXT68_06225.
- 2-Oxoglutarate => L-Glutamate. L-Aspartate + 2-Oxoglutarate <=> Oxaloacetate + L-Glutamate (R00355, EC 2.6.1.1). Catalysed by aspartate aminotransferase: DXT68_13050.

The pathway described above: Arginine biosynthesis - Microbacterium foliorum
KEGG pathway mfol00220
Class: Metabolism > Amino acid metabolism

## Modules complete in this genome
- Ornithine biosynthesis, glutamate => ornithine (M00028)
- Arginine biosynthesis, ornithine => arginine (M00844)
- Ornithine-ammonia cycle (M00978)
